# Coenzyme metabolism > iron-sulfur cluster assembly machinery > mitochondrial ISC system

Organism: Brassica napus
Source: MapMan bin assignment (PLAZA 5.0)

Coenzyme metabolism > iron-sulfur cluster assembly machinery > mitochondrial ISC system > assembly phase (41):
- C03p50070
- A01p13610
- C03p36930
- C03p84070
- A03p30520
- A03p46850
- A10p08040
- C09p03020
- A09p02550
- A07p10600
- A08p15290
- C05p13760
- A06p09860
- A02p41520
- C09p10650
- C09p33640
- C08p39360
- C02p63420
- C03p89860
- C06p42660
- C08p38130
- C02p61460
- A09p26510
- C08p39260
- C07p56170
- A08p15620
- A03p02360
- A09p02510
- C01p15020
- A01p12440
- A09p26520
- C04p26630
- C02p19500
- A05p30000
- C01p16490
- A08p18300
- C09p39250
- C07p51690
- C03p83530
- A09p09140
- C07p44900

Coenzyme metabolism > iron-sulfur cluster assembly machinery > mitochondrial ISC system > transfer phase (29):
A01p01140, A01p11440, A02p00040, A03p02720, A03p04190, A03p29560, A03p45960, A05p27770, A06p02520, A08p14390, A08p22930, A09p11090, A09p27030, C01p01280, C01p13510, C02p03940, C03p03150, C03p04640, C03p35810, C03p57360, C03p78930, C03p82080, C05p22850, C05p43110, C06p06550,
C07p01900, C07p28450, C09p13080, C09p34340

Coenzyme metabolism > iron-sulfur cluster assembly machinery > mitochondrial ISC system > export machinery (8):
- A01p09310
- A03p12330
- A08p03510
- A10p15950
- C01p10890
- C03p14480
- C03p89340
- C09p50100

Identifier: 7.11.2
Parent bin: Coenzyme metabolism > iron-sulfur cluster assembly machinery
Child terms with annotated genes: Coenzyme metabolism > iron-sulfur cluster assembly machinery > mitochondrial ISC system > assembly phase (41); Coenzyme metabolism > iron-sulfur cluster assembly machinery > mitochondrial ISC system > transfer phase (29); Coenzyme metabolism > iron-sulfur cluster assembly machinery > mitochondrial ISC system > export machinery (8)
